Organism: Oryza sativa ssp. indica
Source: MapMan bin assignment (PLAZA 5.0)

Genes assigned to this bin (1):
- OsR498G1119875900.01

MapMan bin: Coenzyme metabolism > FMN/FAD biosynthesis > FMN hydrolase
Identifier: 7.10.10
Parent bin: Coenzyme metabolism > FMN/FAD biosynthesis
